# Protein biosynthesis > organelle machinery > mitochondrial ribosome biogenesis > small ribosomal subunit proteome > component uS17m

Organism: Oryza sativa Japonica Group
Source: MapMan bin assignment (MapMan store resource 541)

Genes assigned to this bin (1):
- LOC4345370 (30S ribosomal protein S17)

Identifier: 17.6.1.3.16
Parent bin: Protein biosynthesis > organelle machinery > mitochondrial ribosome biogenesis > small ribosomal subunit proteome
